MapMan bin: Lipid metabolism > glycerolipid biosynthesis > triacylglycerol > acyl-CoA:diacylglycerol acyltransferase activities > acyl-CoA:diacylglycerol acyltransferase (DGAT2)
Species: Magnolia biondii
Database: MapMan bin assignment (PLAZA 5.0)
Identifier: 5.2.3.1.2
Parent bin: Lipid metabolism > glycerolipid biosynthesis > triacylglycerol > acyl-CoA:diacylglycerol acyltransferase activities

Genes assigned to this bin (4):
MBI04_g42536_MAGBIO, MBI04_g34189_MAGBIO, MBI04_g22930_MAGBIO, MBI04_g34188_MAGBIO
